Organism: Streptomyces boncukensis. Proteins placed by automatic annotation (unreviewed entries).

Member: phenylacetate--CoA ligase (EC 6.2.1.30). Genes: paaF (G5C65_33400, A0A6G4X8R7)
  2-phenylacetate + ATP + CoA = phenylacetyl-CoA + AMP + diphosphate [RHEA:20956]

Pathway: phenylacetate degradation (aromatic compound metabolism) in Streptomyces boncukensis.
